# Mismatch repair - Pseudomonas rhizophila
KEGG pathway prhz03430
Organism: Pseudomonas rhizophila (Prokaryotes > Bacteria > other Gammaproteobacteria > Pseudomonas)
Derived from the reference map by orthology, which does not show that the pathway is active here.
Class: Genetic Information Processing > Replication and repair

[Genes]
* mutS (CRX69_03890): DNA mismatch repair protein MutS [K03555]
* CRX69_02160: DNA mismatch repair endonuclease MutL [K03572]
* CRX69_25985: DNA helicase II [K03657; EC 5.6.2.4]
* CRX69_09790: exodeoxyribonuclease I [K01141; EC 3.1.11.1]
* CRX69_03290: exodeoxyribonuclease VII large subunit [K03601; EC 3.1.11.6]
* CRX69_07285: exodeoxyribonuclease VII small subunit [K03602; EC 3.1.11.6]
* recJ (CRX69_03445): single-stranded-DNA-specific exonuclease RecJ [K07462; EC 3.1.-.-]
* CRX69_07105: single-stranded DNA-binding protein [K03111]
* CRX69_03800: DNA polymerase III subunit alpha [K02337; EC 2.7.7.7]
* CRX69_26340: DNA polymerase III subunit beta [K02338; EC 2.7.7.7]
* CRX69_13815: hypothetical protein [K02343; EC 2.7.7.7]
* CRX69_07620: DNA polymerase III subunit delta [K02340; EC 2.7.7.7]
* holB (CRX69_10995): DNA polymerase III subunit delta' [K02341; EC 2.7.7.7]
* CRX69_23445: DNA polymerase III subunit epsilon [K02342; EC 2.7.7.7]
* CRX69_24125: 3'-5' exonuclease [K02342; EC 2.7.7.7]
* CRX69_05810: DNA polymerase III subunit epsilon [K02342; EC 2.7.7.7]
* CRX69_16140: DNA polymerase III subunit epsilon [K02342; EC 2.7.7.7]
* CRX69_09360: DNA polymerase III subunit chi [K02339; EC 2.7.7.7]
* CRX69_24515: NAD-dependent DNA ligase LigB [K01972; EC 6.5.1.2]
* CRX69_13770: NAD-dependent DNA ligase LigA [K01972; EC 6.5.1.2]
